Organism: Salmonella enterica subsp. arizonae serovar 62:z4,z23:-. Proteins placed by automatic annotation (unreviewed entries).

Other members. Genes: SARI_04140 (A9MME9)

Pathway: nitrate reduction (assimilation) (nitrogen metabolism) in Salmonella enterica subsp. arizonae serovar 62:z4,z23:-.
